A KEGG organism pathway
Organism: Yinghuangia sp. ASG 101 (Prokaryotes > Bacteria > Actinomycetota > Yinghuangia)
Projected from a reference pathway through KEGG orthologs, so not all of it need apply to this organism.

Reaction sequence 1 (genes listed for only part of it):
Step 1: Pyruvate => (R)-2-Methylmalate. Reaction R07399. No gene is listed for this step.
Step 2: (R)-2-Methylmalate <=> 2-Methylmaleate. (R)-2-Methylmalate <=> 2-Methylmaleate + H2O (R03896, EC 4.2.1.35). Catalysed by 3-isopropylmalate/(R)-2-methylmalate dehydratase large subunit: leuC (LO772_11465); 3-isopropylmalate/(R)-2-methylmalate dehydratase small subunit: leuD (LO772_11460).
Step 3: 2-Methylmaleate <=> D-erythro-3-Methylmalate. 2-Methylmaleate + H2O <=> D-erythro-3-Methylmalate (R03898, EC 4.2.1.35). Catalysed by 3-isopropylmalate/(R)-2-methylmalate dehydratase large subunit: leuC; 3-isopropylmalate/(R)-2-methylmalate dehydratase small subunit: leuD.
Step 4: D-erythro-3-Methylmalate <=> 2-Oxobutanoate. 2-Oxobutanoate + CO2 + NADH + H+ <=> D-erythro-3-Methylmalate + NAD+ (R00994, EC 1.1.1.85). Catalysed by 3-isopropylmalate dehydrogenase: LO772_11540.

Further reactions:
  Pyruvate => (S)-2-Acetolactate. (S)-2-Acetolactate + CO2 <=> 2 Pyruvate (R00226, EC 2.2.1.6). Catalysed by acetolactate synthase I/II/III large subunit: LO772_09540, LO772_10800, LO772_11595; acetolactate synthase I/III small subunit: ilvN (LO772_11590).
  L-threo-3-Methylaspartate <=> L-Glutamate (R00262, EC 5.4.99.1). Catalysed by methylaspartate mutase sigma subunit: LO772_27850; methylaspartate mutase epsilon subunit: LO772_27855.
  Itaconate <=> Itaconyl-CoA. ATP + Itaconate + CoA <=> ADP + Orthophosphate + Itaconyl-CoA (R02404, EC 6.2.1.5). Catalysed by succinyl-CoA synthetase alpha subunit: sucD (LO772_13690); succinyl-CoA synthetase beta subunit: sucC (LO772_13695).
  Itaconyl-CoA <=> Itaconate. Succinyl-CoA + Itaconate <=> Succinate + Itaconyl-CoA (R02407, EC 2.8.3.-). Catalysed by itaconate CoA-transferase: LO772_06010, LO772_20450, LO772_30490.
  (S)-2-Methylmalate <=> (3S)-Citramalyl-CoA. Succinyl-CoA + (S)-2-Methylmalate <=> Succinate + (3S)-Citramalyl-CoA (R03154, EC 2.8.3.22). Catalysed by itaconate CoA-transferase: LO772_06010, LO772_20450, LO772_30490.

Name of this pathway: C5-Branched dibasic acid metabolism - Yinghuangia sp. ASG 101
KEGG pathway yia00660
Class: Metabolism > Carbohydrate metabolism
